Pathway: Porphyrin metabolism - Asaia platycodi JCM 25414
KEGG pathway aply00860
Organism: Asaia platycodi JCM 25414
The steps and any description are KEGG's general ones. This genome's genes are matched to them by orthology.
Only part of this genome's gene assignments is listed here.
Class: Metabolism > Metabolism of cofactors and vitamins

Porphyrins are a group of chemical compounds with the backbone ring structure consisting of four linked pyrrole units. Metal complexes of porphyrins, as well as those of corrinoids with the one-carbon shorter ring structure, play important biological roles. They include iron-containing heme, magnesium-containing chlorophyll, nickel-containing coenzyme F430 and cobalt-containing cobamide (such as vitamin B12 coenzyme) as shown in this map.

## Reactions
* L-Glutamate => L-Glutamyl-tRNA(Glu). tRNA(Glu) + L-Glutamate + ATP <=> L-Glutamyl-tRNA(Glu) + Diphosphate + AMP (R05578, EC 6.1.1.17). Catalysed by glutamyl-tRNA synthetase: gltX_1 (JCM25414A_05300).
